A KEGG organism pathway
Organism: Panicum virgatum (switchgrass) (Eukaryotes > Plants > Monocots > Grass family)
Genes are placed on KEGG's reference pathway by orthology. The organism may not use every step.

Reactions
- Dimethylallyl diphosphate + tRNA => tRNA containing 6-isopentenyladenosine. Dimethylallyl diphosphate + tRNA adenine <=> Diphosphate + tRNA containing 6-isopentenyladenosine (R01122, EC 2.5.1.75). Catalysed by tRNA dimethylallyltransferase: 120700246, 120667075.
- UDP-glucose + cis-Zeatin => O-beta-D-Glucopyranosyl-cis-zeatin + UDP. UDP-glucose + cis-Zeatin <=> UDP + O-beta-D-Glucopyranosyl-cis-zeatin (R07260, EC 2.4.1.215). Catalysed by cis-zeatin O-glucosyltransferase: 120641433, 120642742, 120642744, 120642746, 120642747, 120642748, 120642749, 120643065, 120694753, 120680528, 120682890, 120682892, 120683129, 120683272, 120683398.
- Dimethylallyl diphosphate + AMP => N6-(delta2-Isopentenyl)-adenosine 5'-monophosphate. Dimethylallyl diphosphate + AMP <=> Diphosphate + N6-(delta2-Isopentenyl)-adenosine 5'-monophosphate (R04038, EC 2.5.1.27). Catalysed by adenylate dimethylallyltransferase (cytokinin synthase): 120643003, 120658725, 120674728, 120675357, 120662367, 120707662, 120649350, 120693420, 120664720, 120695287, 120695923, 120695965, 120681081, 120710604, 120697921.
- N6-(delta2-Isopentenyl)-adenosine 5'-monophosphate => trans-Zeatin riboside monophosphate. N6-(delta2-Isopentenyl)-adenosine 5'-monophosphate + [Reduced NADPH---hemoprotein reductase] + Oxygen <=> trans-Zeatin riboside monophosphate + [Oxidized NADPH---hemoprotein reductase] + H2O (R08055). Catalysed by cytokinin trans-hydroxylase: 120658847, 120679342, 120696059, 120712403.
- Dihydrozeatin + UDP-glucose => UDP + Dihydrozeatin-O-glucoside. Dihydrozeatin + UDP-glucose <=> Dihydrozeatin-O-glucoside + UDP (R08076, EC 2.4.1.-). Catalysed by UDP-glucosyltransferase 73C: 120655053, 120655054, 120684687, 120684772, 120670925, 120670988, 120701848, 120671602, 120704635, 120704637, 120705824, 120675955, 120691583, 120677003, 120664280, 120697577, 120697578, 120653266.
- N6-(Delta2-Isopentenyl)-adenine => 3-Methyl-2-butenal + Adenine. N6-(Delta2-Isopentenyl)-adenine + H2O + Acceptor <=> Adenine + 3-Methyl-2-butenal + Reduced acceptor (R05708, EC 1.5.99.12). Catalysed by cytokinin dehydrogenase: 120670643, 120642423, 120672730, 120675078, 120705692, 120705744, 120676356, 120676867, 120693505, 120708230, 120679351, 120709213, 120650729, 120651285, 120712569, 120653949, 120698891.
- Dimethylallyl diphosphate + ATP => Isopentenyladenosine-5'-triphosphate. Dimethylallyl diphosphate + ATP <=> Isopentenyladenosine-5'-triphosphate + Diphosphate (R08051, EC 2.5.1.112). Catalysed by adenylate dimethylallyltransferase (cytokinin synthase): 120643003, 120658725, 120674728, 120675357, 120662367, 120707662, 120649350, 120693420, 120664720, 120695287, 120695923, 120695965, 120681081, 120710604, 120697921.
- Isopentenyladenosine-5'-triphosphate => trans-Zeatin riboside triphosphate. Isopentenyladenosine-5'-triphosphate + [Reduced NADPH---hemoprotein reductase] + Oxygen <=> trans-Zeatin riboside triphosphate + [Oxidized NADPH---hemoprotein reductase] + H2O (R08053). Catalysed by cytokinin trans-hydroxylase: 120658847, 120679342, 120696059, 120712403.
- Isopentenyladenosine-5'-diphosphate => trans-Zeatin riboside diphosphate. Isopentenyladenosine-5'-diphosphate + [Reduced NADPH---hemoprotein reductase] + Oxygen <=> trans-Zeatin riboside diphosphate + [Oxidized NADPH---hemoprotein reductase] + H2O (R08054). Catalysed by cytokinin trans-hydroxylase: 120658847, 120679342, 120696059, 120712403.
- Dimethylallyl diphosphate + ADP => Isopentenyladenosine-5'-diphosphate. Dimethylallyl diphosphate + ADP <=> Isopentenyladenosine-5'-diphosphate + Diphosphate (R08052, EC 2.5.1.112). Catalysed by adenylate dimethylallyltransferase (cytokinin synthase): 120643003, 120658725, 120674728, 120675357, 120662367, 120707662, 120649350, 120693420, 120664720, 120695287, 120695923, 120695965, 120681081, 120710604, 120697921.

This pathway is Zeatin biosynthesis - Panicum virgatum (switchgrass).
KEGG pathway pvir00908
Class: Metabolism > Metabolism of terpenoids and polyketides

Zeatin is a member of the cytokinin family, a class of phytohormones involved in various processes of growth and development in plants. Most abundant cytokinins are adenine-type, where the N6 position of adenine is substituted with an isoprenoid, such as in zeatin, or an aromatic side chain, such as in kinetin. Zeatin can be synthesized in two different pathways: the tRNA pathway and the AMP pathway. In the tRNA pathway zeatin is a recycled product of isopentenylated tRNAs. In the AMP pathway zeatin is synthesized from an isopentenyl donor, dimethylallyl diphosphate (DMAPP), and AMP, ADP, or ATP by isopentenyltransferases. After synthesis cytokinins can be glucosylated.
